Organism: Nonomuraea solani. Proteins placed by automatic annotation (unreviewed entries).

Sub-pathway: IMP from 5-formamido-1-(5-phospho-D-ribosyl)imidazole-4-carboxamide
Step 1 of 1: IMP cyclohydrolase (EC 3.5.4.10); phosphoribosylaminoimidazolecarboxamide formyltransferase (EC 2.1.2.3). Genes: purH (SAMN05444920_113165, A0A1H6ERX1)
  IMP + H2O = 5-formamido-1-(5-phospho-D-ribosyl)imidazole-4-carboxamide [RHEA:18445]
  (6R)-10-formyltetrahydrofolate + 5-amino-1-(5-phospho-beta-D-ribosyl)imidazole-4-carboxamide = 5-formamido-1-(5-phospho-D-ribosyl)imidazole-4-carboxamide + (6S)-5,6,7,8-tetrahydrofolate [RHEA:22192]

Sub-pathway: N(1)-(5-phospho-D-ribosyl)glycinamide from 5-phospho-alpha-D-ribose 1-diphosphate
Step 1 of 2: amidophosphoribosyltransferase (EC 2.4.2.14). Genes: purF (SAMN05444920_106413, A0A1H6DVM0), purF (SAMN05444920_12981, A0A1H6F0W7)
  5-phospho-beta-D-ribosylamine + L-glutamate + diphosphate = 5-phospho-alpha-D-ribose 1-diphosphate + L-glutamine + H2O [RHEA:14905]
Step 2 of 2: phosphoribosylamine--glycine ligase (EC 6.3.4.13). Genes: purD (SAMN05444920_104350, A0A1H6CU65)
  5-phospho-beta-D-ribosylamine + glycine + ATP = N(1)-(5-phospho-beta-D-ribosyl)glycinamide + ADP + phosphate + H(+) [RHEA:17453]

Sub-pathway: N(2)-formyl-N(1)-(5-phospho-D-ribosyl)glycinamide from N(1)-(5-phospho-D-ribosyl)glycinamide (10-formyl THF route)
Step 1 of 1: phosphoribosylglycinamide formyltransferase 1 (EC 2.1.2.2). Genes: purN (SAMN05444920_113166, A0A1H6ENW7)
  N(1)-(5-phospho-beta-D-ribosyl)glycinamide + (6R)-10-formyltetrahydrofolate = N(2)-formyl-N(1)-(5-phospho-beta-D-ribosyl)glycinamide + (6S)-5,6,7,8-tetrahydrofolate + H(+) [RHEA:15053]

Sub-pathway: 5-amino-1-(5-phospho-D-ribosyl)imidazole from N(2)-formyl-N(1)-(5-phospho-D-ribosyl)glycinamide
Step 1 of 2: phosphoribosylformylglycinamidine synthase (EC 6.3.5.3). Genes: purS (SAMN05444920_12998, A0A1H6EYB2), purL (SAMN05444920_12995, A0A1H6F0S5)
  N(2)-formyl-N(1)-(5-phospho-beta-D-ribosyl)glycinamide + L-glutamine + ATP + H2O = 2-formamido-N(1)-(5-O-phospho-beta-D-ribosyl)acetamidine + L-glutamate + ADP + phosphate + H(+) [RHEA:17129]
Step 1 of 2: phosphoribosylformylglycinamidine synthase (EC 6.3.5.3); glutaminase (EC 3.5.1.2). Genes: purQ (SAMN05444920_12996, A0A1H6EXY9)
  N(2)-formyl-N(1)-(5-phospho-beta-D-ribosyl)glycinamide + L-glutamine + ATP + H2O = 2-formamido-N(1)-(5-O-phospho-beta-D-ribosyl)acetamidine + L-glutamate + ADP + phosphate + H(+) [RHEA:17129]
  L-glutamine + H2O = L-glutamate + NH4(+) [RHEA:15889]
Step 2 of 2: phosphoribosylformylglycinamidine cyclo-ligase (EC 6.3.3.1). Genes: purM (SAMN05444920_12980, A0A1H6F1A9)
  2-formamido-N(1)-(5-O-phospho-beta-D-ribosyl)acetamidine + ATP = 5-amino-1-(5-phospho-beta-D-ribosyl)imidazole + ADP + phosphate + H(+) [RHEA:23032]

Sub-pathway: 5-amino-1-(5-phospho-D-ribosyl)imidazole-4-carboxylate from 5-amino-1-(5-phospho-D-ribosyl)imidazole (N5-CAIR route)
Step 1 of 2: 5-(carboxyamino)imidazole ribonucleotide synthase (EC 6.3.4.18). Genes: purK (SAMN05444920_15317, A0A1H6F357)
  5-amino-1-(5-phospho-beta-D-ribosyl)imidazole + hydrogencarbonate + ATP = 5-carboxyamino-1-(5-phospho-D-ribosyl)imidazole + ADP + phosphate + 2 H(+) [RHEA:19317]
Step 2 of 2: 5-(carboxyamino)imidazole ribonucleotide mutase (EC 5.4.99.18). Genes: purE (SAMN05444920_15318, A0A1H6F4X0)
  5-carboxyamino-1-(5-phospho-D-ribosyl)imidazole + H(+) = 5-amino-1-(5-phospho-D-ribosyl)imidazole-4-carboxylate [RHEA:13193]

Sub-pathway: 5-amino-1-(5-phospho-D-ribosyl)imidazole-4-carboxamide from 5-amino-1-(5-phospho-D-ribosyl)imidazole-4-carboxylate
Step 1 of 2: phosphoribosylaminoimidazolesuccinocarboxamide synthase (EC 6.3.2.6). Genes: purC (SAMN05444920_104351, A0A1H6CTD7)
  5-amino-1-(5-phospho-D-ribosyl)imidazole-4-carboxylate + L-aspartate + ATP = (2S)-2-[5-amino-1-(5-phospho-beta-D-ribosyl)imidazole-4-carboxamido]succinate + ADP + phosphate + 2 H(+) [RHEA:22628]
Step 2 of 2: adenylosuccinate lyase (EC 4.3.2.2). Genes: SAMN05444920_120179 (A0A1H6EX23)
  (2S)-2-[5-amino-1-(5-phospho-beta-D-ribosyl)imidazole-4-carboxamido]succinate = 5-amino-1-(5-phospho-beta-D-ribosyl)imidazole-4-carboxamide + fumarate [RHEA:23920]
  N(6)-(1,2-dicarboxyethyl)-AMP = fumarate + AMP [RHEA:16853]

Sub-pathway: formate from 10-formyl-5,6,7,8-tetrahydrofolate
Step 1 of 1: formyltetrahydrofolate deformylase (EC 3.5.1.10). Genes: purU (SAMN05444920_10651, A0A1H6DPW3)
  (6R)-10-formyltetrahydrofolate + H2O = (6S)-5,6,7,8-tetrahydrofolate + formate + H(+) [RHEA:19833]

Not placed at a step:
Other members. Genes: SAMN05444920_13283 (A0A1H6F297)

Pathway: IMP biosynthesis via de novo pathway (purine metabolism) in Nonomuraea solani.
